Pathway: Fatty acid elongation - Drosophila mojavensis
KEGG pathway dmo00062
Organism: Drosophila mojavensis (Eukaryotes > Animals > Insects > Diptera)
The steps and any description are KEGG's general ones. This genome's genes are matched to them by orthology.
Class: Metabolism > Lipid metabolism

[Fatty acid elongation in mitochondria (module M00085, complete in this genome)]
1) Acyl-CoA + Acetyl-CoA => 3-Oxoacyl-CoA. Acyl-CoA + Acetyl-CoA <=> CoA + 3-Oxoacyl-CoA (R00391, EC 2.3.1.16). Catalysed by acetyl-CoA acyltransferase 2: Dmoj_GI17721; acetyl-CoA acyltransferase: Dmoj_GI20722.
2) 3-Oxoacyl-CoA <=> (3S)-3-Hydroxyacyl-CoA. (3S)-3-Hydroxyacyl-CoA + NAD+ <=> 3-Oxoacyl-CoA + NADH + H+ (R01778, EC 1.1.1.211). Catalysed by enoyl-CoA hydratase / long-chain 3-hydroxyacyl-CoA dehydrogenase: Dmoj_GI17575.
3) (3S)-3-Hydroxyacyl-CoA <=> trans-2,3-Dehydroacyl-CoA. (3S)-3-Hydroxyacyl-CoA <=> trans-2,3-Dehydroacyl-CoA + H2O (R02685, EC 4.2.1.17). Catalysed by enoyl-CoA hydratase: Dmoj_GI20973; enoyl-CoA hydratase / long-chain 3-hydroxyacyl-CoA dehydrogenase: Dmoj_GI17575.
4) trans-2,3-Dehydroacyl-CoA => Acyl-CoA. Acyl-CoA + NADP+ <=> trans-2,3-Dehydroacyl-CoA + NADPH + H+ (R07162, EC 1.3.1.38). Catalysed by mitochondrial enoyl-[acyl-carrier protein] reductase / trans-2-enoyl-CoA reductase: Dmoj_GI20971.
5) From the substrate of step 1: Butanoyl-CoA + Acetyl-CoA => 3-Oxohexanoyl-CoA. Acetyl-CoA + Butanoyl-CoA <=> CoA + 3-Oxohexanoyl-CoA (R01177, EC 2.3.1.16). Catalysed by acetyl-CoA acyltransferase 2: Dmoj_GI17721; acetyl-CoA acyltransferase: Dmoj_GI20722.
6) 3-Oxohexanoyl-CoA <=> (S)-Hydroxyhexanoyl-CoA. (S)-Hydroxyhexanoyl-CoA + NAD+ <=> 3-Oxohexanoyl-CoA + NADH + H+ (R04748, EC 1.1.1.211). Catalysed by enoyl-CoA hydratase / long-chain 3-hydroxyacyl-CoA dehydrogenase: Dmoj_GI17575.
7) (S)-Hydroxyhexanoyl-CoA <=> trans-Hex-2-enoyl-CoA. (S)-Hydroxyhexanoyl-CoA <=> trans-Hex-2-enoyl-CoA + H2O (R04749, EC 4.2.1.17). Catalysed by enoyl-CoA hydratase: Dmoj_GI20973; enoyl-CoA hydratase / long-chain 3-hydroxyacyl-CoA dehydrogenase: Dmoj_GI17575.
8) trans-Hex-2-enoyl-CoA => Hexanoyl-CoA. trans-Hex-2-enoyl-CoA + NADPH + H+ <=> Hexanoyl-CoA + NADP+ (R06985, EC 1.3.1.38). Catalysed by mitochondrial enoyl-[acyl-carrier protein] reductase / trans-2-enoyl-CoA reductase: Dmoj_GI20971.
9) Hexanoyl-CoA + Acetyl-CoA => 3-Oxooctanoyl-CoA. Hexanoyl-CoA + Acetyl-CoA <=> CoA + 3-Oxooctanoyl-CoA (R04747, EC 2.3.1.16). Catalysed by acetyl-CoA acyltransferase 2: Dmoj_GI17721; acetyl-CoA acyltransferase: Dmoj_GI20722.
10) 3-Oxooctanoyl-CoA <=> (S)-3-Hydroxyoctanoyl-CoA. (S)-3-Hydroxyoctanoyl-CoA + NAD+ <=> 3-Oxooctanoyl-CoA + NADH + H+ (R04745, EC 1.1.1.211). Catalysed by enoyl-CoA hydratase / long-chain 3-hydroxyacyl-CoA dehydrogenase: Dmoj_GI17575.
11) (S)-3-Hydroxyoctanoyl-CoA <=> trans-Oct-2-enoyl-CoA. (S)-3-Hydroxyoctanoyl-CoA <=> trans-Oct-2-enoyl-CoA + H2O (R04746, EC 4.2.1.17). Catalysed by enoyl-CoA hydratase: Dmoj_GI20973; enoyl-CoA hydratase / long-chain 3-hydroxyacyl-CoA dehydrogenase: Dmoj_GI17575.
12) trans-Oct-2-enoyl-CoA => Octanoyl-CoA. Octanoyl-CoA + NADP+ <=> trans-Oct-2-enoyl-CoA + NADPH + H+ (R03776, EC 1.3.1.38). Catalysed by mitochondrial enoyl-[acyl-carrier protein] reductase / trans-2-enoyl-CoA reductase: Dmoj_GI20971.
13) Octanoyl-CoA + Acetyl-CoA => 3-Oxodecanoyl-CoA. Octanoyl-CoA + Acetyl-CoA <=> CoA + 3-Oxodecanoyl-CoA (R03778, EC 2.3.1.16). Catalysed by acetyl-CoA acyltransferase 2: Dmoj_GI17721; acetyl-CoA acyltransferase: Dmoj_GI20722.
14) 3-Oxodecanoyl-CoA <=> (S)-Hydroxydecanoyl-CoA. (S)-Hydroxydecanoyl-CoA + NAD+ <=> 3-Oxodecanoyl-CoA + NADH + H+ (R04743, EC 1.1.1.211). Catalysed by enoyl-CoA hydratase / long-chain 3-hydroxyacyl-CoA dehydrogenase: Dmoj_GI17575.
15) (S)-Hydroxydecanoyl-CoA <=> trans-Dec-2-enoyl-CoA. (S)-Hydroxydecanoyl-CoA <=> trans-Dec-2-enoyl-CoA + H2O (R04744, EC 4.2.1.17). Catalysed by enoyl-CoA hydratase: Dmoj_GI20973; enoyl-CoA hydratase / long-chain 3-hydroxyacyl-CoA dehydrogenase: Dmoj_GI17575.
16) trans-Dec-2-enoyl-CoA => Decanoyl-CoA. Decanoyl-CoA + NADP+ <=> trans-Dec-2-enoyl-CoA + NADPH + H+ (R04753, EC 1.3.1.38). Catalysed by mitochondrial enoyl-[acyl-carrier protein] reductase / trans-2-enoyl-CoA reductase: Dmoj_GI20971.
17) Decanoyl-CoA + Acetyl-CoA => 3-Oxododecanoyl-CoA. Decanoyl-CoA + Acetyl-CoA <=> CoA + 3-Oxododecanoyl-CoA (R04742, EC 2.3.1.16). Catalysed by acetyl-CoA acyltransferase 2: Dmoj_GI17721; acetyl-CoA acyltransferase: Dmoj_GI20722.
18) 3-Oxododecanoyl-CoA <=> (S)-3-Hydroxydodecanoyl-CoA. (S)-3-Hydroxydodecanoyl-CoA + NAD+ <=> 3-Oxododecanoyl-CoA + NADH + H+ (R04741, EC 1.1.1.211). Catalysed by enoyl-CoA hydratase / long-chain 3-hydroxyacyl-CoA dehydrogenase: Dmoj_GI17575.
19) (S)-3-Hydroxydodecanoyl-CoA <=> 2-trans-Dodecenoyl-CoA. (S)-3-Hydroxydodecanoyl-CoA <=> 2-trans-Dodecenoyl-CoA + H2O (R04170, EC 4.2.1.17). Catalysed by enoyl-CoA hydratase: Dmoj_GI20973; enoyl-CoA hydratase / long-chain 3-hydroxyacyl-CoA dehydrogenase: Dmoj_GI17575.
20) 2-trans-Dodecenoyl-CoA => Lauroyl-CoA. Lauroyl-CoA + NADP+ <=> 2-trans-Dodecenoyl-CoA + NADPH + H+ (R03856, EC 1.3.1.38). Catalysed by mitochondrial enoyl-[acyl-carrier protein] reductase / trans-2-enoyl-CoA reductase: Dmoj_GI20971.
21) Lauroyl-CoA + Acetyl-CoA => 3-Oxotetradecanoyl-CoA. Lauroyl-CoA + Acetyl-CoA <=> CoA + 3-Oxotetradecanoyl-CoA (R03858, EC 2.3.1.16). Catalysed by acetyl-CoA acyltransferase 2: Dmoj_GI17721; acetyl-CoA acyltransferase: Dmoj_GI20722.
22) 3-Oxotetradecanoyl-CoA <=> (S)-3-Hydroxytetradecanoyl-CoA. (S)-3-Hydroxytetradecanoyl-CoA + NAD+ <=> 3-Oxotetradecanoyl-CoA + NADH (R04739, EC 1.1.1.211). Catalysed by enoyl-CoA hydratase / long-chain 3-hydroxyacyl-CoA dehydrogenase: Dmoj_GI17575.
23) (S)-3-Hydroxytetradecanoyl-CoA <=> trans-Tetradec-2-enoyl-CoA. (S)-3-Hydroxytetradecanoyl-CoA <=> trans-Tetradec-2-enoyl-CoA + H2O (R04740, EC 4.2.1.17). Catalysed by enoyl-CoA hydratase: Dmoj_GI20973; enoyl-CoA hydratase / long-chain 3-hydroxyacyl-CoA dehydrogenase: Dmoj_GI17575.
24) trans-Tetradec-2-enoyl-CoA => Tetradecanoyl-CoA. Tetradecanoyl-CoA + NADP+ <=> trans-Tetradec-2-enoyl-CoA + NADPH + H+ (R03989, EC 1.3.1.38). Catalysed by mitochondrial enoyl-[acyl-carrier protein] reductase / trans-2-enoyl-CoA reductase: Dmoj_GI20971.
25) Tetradecanoyl-CoA + Acetyl-CoA => 3-Oxopalmitoyl-CoA. Tetradecanoyl-CoA + Acetyl-CoA <=> CoA + 3-Oxopalmitoyl-CoA (R03991, EC 2.3.1.16). Catalysed by acetyl-CoA acyltransferase 2: Dmoj_GI17721; acetyl-CoA acyltransferase: Dmoj_GI20722.
26) 3-Oxopalmitoyl-CoA <=> (S)-3-Hydroxyhexadecanoyl-CoA. (S)-3-Hydroxyhexadecanoyl-CoA + NAD+ <=> 3-Oxopalmitoyl-CoA + NADH + H+ (R04737, EC 1.1.1.211). Catalysed by enoyl-CoA hydratase / long-chain 3-hydroxyacyl-CoA dehydrogenase: Dmoj_GI17575.
27) (S)-3-Hydroxyhexadecanoyl-CoA <=> trans-Hexadec-2-enoyl-CoA. (S)-3-Hydroxyhexadecanoyl-CoA <=> trans-Hexadec-2-enoyl-CoA + H2O (R04738, EC 4.2.1.17). Catalysed by enoyl-CoA hydratase: Dmoj_GI20973; enoyl-CoA hydratase / long-chain 3-hydroxyacyl-CoA dehydrogenase: Dmoj_GI17575.
28) trans-Hexadec-2-enoyl-CoA => Palmitoyl-CoA. Palmitoyl-CoA + NADP+ <=> trans-Hexadec-2-enoyl-CoA + NADPH + H+ (R01278, EC 1.3.1.38). Catalysed by mitochondrial enoyl-[acyl-carrier protein] reductase / trans-2-enoyl-CoA reductase: Dmoj_GI20971.

[Further reactions]
- Palmitoyl-CoA => Hexadecanoic acid. Palmitoyl-CoA + H2O <=> CoA + Hexadecanoic acid (R01274, EC 3.1.2.22). Catalysed by palmitoyl-protein thioesterase: Dmoj_GI15083, Dmoj_GI20683.
- Malonyl-CoA + Very-long-chain acyl-CoA => Very-long-chain 3-oxoacyl-CoA. Very-long-chain acyl-CoA + Malonyl-CoA <=> Very-long-chain 3-oxoacyl-CoA + CO2 + CoA (R10825, EC 2.3.1.199). Catalysed by elongation of very long chain fatty acids protein 6: Dmoj_GI16709; elongation of very long chain fatty acids protein 1: Dmoj_GI19161; elongation of very long chain fatty acids protein 4: Dmoj_GI12398, Dmoj_GI20343, Dmoj_GI20347; elongation of very long chain fatty acids protein 7: Dmoj_GI22067, Dmoj_GI22068, Dmoj_GI22070, Dmoj_GI24279, Dmoj_GI26751, Dmoj_GI10223, Dmoj_GI22725, Dmoj_GI23310.
- Very-long-chain 3-oxoacyl-CoA => Very-long-chain (3R)-3-hydroxyacyl-CoA. Very-long-chain (3R)-3-hydroxyacyl-CoA + NADP+ <=> Very-long-chain 3-oxoacyl-CoA + NADPH + H+ (R10826, EC 1.1.1.330). Catalysed by 17beta-estradiol 17-dehydrogenase / very-long-chain 3-oxoacyl-CoA reductase: Dmoj_GI21544, Dmoj_GI17176, Dmoj_GI17177.
- Very-long-chain (3R)-3-hydroxyacyl-CoA => Very-long-chain trans-2,3-dehydroacyl-CoA. Very-long-chain (3R)-3-hydroxyacyl-CoA <=> Very-long-chain trans-2,3-dehydroacyl-CoA + H2O (R10827, EC 4.2.1.134). Catalysed by very-long-chain (3R)-3-hydroxyacyl-CoA dehydratase: Dmoj_GI17184, Dmoj_GI18216.
- Very-long-chain trans-2,3-dehydroacyl-CoA => Long-chain acyl-CoA. Very-long-chain acyl-CoA + NADP+ <=> Very-long-chain trans-2,3-dehydroacyl-CoA + NADPH + H+ (R10828, EC 1.3.1.93). Catalysed by very-long-chain enoyl-CoA reductase: Dmoj_GI12546.

[Compounds on the reference map, across all species]
Acetyl-CoA; Acyl-CoA; Malonyl-CoA; Butanoyl-CoA; Palmitoyl-CoA; Fatty acid; Hexadecanoic acid; 3-Oxoacyl-CoA; 2,3-Dehydroacyl-CoA; Long-chain fatty acid; (3S)-3-Hydroxyacyl-CoA; trans-2,3-Dehydroacyl-CoA; Lauroyl-CoA; Octanoyl-CoA; Tetradecanoyl-CoA; Long-chain acyl-CoA; 2-trans-Dodecenoyl-CoA; (S)-3-Hydroxyhexadecanoyl-CoA; 3-Oxopalmitoyl-CoA; (S)-3-Hydroxytetradecanoyl-CoA; 3-Oxotetradecanoyl-CoA; (S)-3-Hydroxydodecanoyl-CoA; 3-Oxododecanoyl-CoA; (S)-Hydroxydecanoyl-CoA; 3-Oxodecanoyl-CoA; (S)-3-Hydroxyoctanoyl-CoA; 3-Oxooctanoyl-CoA; (S)-Hydroxyhexanoyl-CoA; 3-Oxohexanoyl-CoA; Hexanoyl-CoA; trans-Hex-2-enoyl-CoA; trans-Hexadec-2-enoyl-CoA; trans-Tetradec-2-enoyl-CoA; Decanoyl-CoA; trans-Dec-2-enoyl-CoA; trans-Oct-2-enoyl-CoA; Very-long-chain acyl-CoA; Very-long-chain 3-oxoacyl-CoA; Very-long-chain (3R)-3-hydroxyacyl-CoA; Very-long-chain trans-2,3-dehydroacyl-CoA

[Modules complete in this genome]
- Fatty acid elongation in endoplasmic reticulum (M00415)
- Fatty acid elongation in mitochondria (M00085)

[Related pathways]
- Fatty acid degradation
